Nucleotide salvage pathway in Campylobacter gracilis RM3268
Subsystem of AGORA2 Campylobacter gracilis RM3268, a genome-scale metabolic model of Campylobacter gracilis RM3268, version 2.01. It holds 3 reactions and 3 genes.

1. Adenine Phosphoribosyltransferase (ADPT), EC 2.4.2.7, 2.4.2.8
   Adenine + 5-Phospho-alpha-D-ribose 1-diphosphate => AMP + Diphosphate  (cytosol)
   Genes: g.2260.peg.2061
   Rhea 16612; KEGG R00190; MetaNetX MNXR95482

2. Guanine Phosphoribosyltransferase (GUAPRT), EC 2.4.2.22, 2.4.2.7, 2.4.2.8
   Guanine + 5-Phospho-alpha-D-ribose 1-diphosphate => GMP + Diphosphate  (cytosol)
   Genes: g.2260.peg.429
   Rhea 25427; KEGG R01229; MetaNetX MNXR100409

3. uracil phosphoribosyltransferase (UPPRT), EC 2.4.2.9
   5-Phospho-alpha-D-ribose 1-diphosphate + uracil => Diphosphate + UMP  (cytosol)
   Genes: g.2260.peg.2468 and unknown gene
   KEGG R00966; MetaNetX MNXR105142

Genes: g.2260.peg.2061, g.2260.peg.429, g.2260.peg.2468